# Phenylalanine, tyrosine and tryptophan biosynthesis - Persicimonas caeni
KEGG pathway pcay00400
Organism: Persicimonas caeni (Prokaryotes > Bacteria > Deltaproteobacteria > Persicimonas)
The steps and any description are KEGG's general ones. This genome's genes are matched to them by orthology.
Class: Metabolism > Amino acid metabolism

Tryptophan biosynthesis, chorismate => tryptophan (module M00023, complete in this genome)
1) Chorismate => Anthranilate. Chorismate + Ammonia <=> Anthranilate + Pyruvate + H2O (R00985, EC 4.1.3.27). Catalysed by anthranilate synthase component I: FRD00_26920; anthranilate synthase component II: FRD00_26925. Alternatively: Chorismate + L-Glutamine <=> Anthranilate + Pyruvate + L-Glutamate (R00986, EC 4.1.3.27). Catalysed by anthranilate synthase component I: FRD00_26920; anthranilate synthase component II: FRD00_26925.
2) Anthranilate <=> N-(5-Phospho-D-ribosyl)anthranilate. N-(5-Phospho-D-ribosyl)anthranilate + Diphosphate <=> Anthranilate + 5-Phospho-alpha-D-ribose 1-diphosphate (R01073, EC 2.4.2.18). Catalysed by anthranilate phosphoribosyltransferase: trpD (FRD00_26930).
3) N-(5-Phospho-D-ribosyl)anthranilate <=> 1-(2-Carboxyphenylamino)-1-deoxy-D-ribulose 5-phosphate (R03509, EC 5.3.1.24). Catalysed by indole-3-glycerol phosphate synthase / phosphoribosylanthranilate isomerase: trpCF (FRD00_18535), trpCF (FRD00_26935).
4) 1-(2-Carboxyphenylamino)-1-deoxy-D-ribulose 5-phosphate <=> Indoleglycerol phosphate. 1-(2-Carboxyphenylamino)-1-deoxy-D-ribulose 5-phosphate <=> Indoleglycerol phosphate + CO2 + H2O (R03508, EC 4.1.1.48). Catalysed by indole-3-glycerol phosphate synthase / phosphoribosylanthranilate isomerase: trpCF.
5) Indoleglycerol phosphate <=> L-Tryptophan. L-Serine + Indoleglycerol phosphate <=> L-Tryptophan + D-Glyceraldehyde 3-phosphate + H2O (R02722, EC 4.2.1.20). Catalysed by tryptophan synthase alpha chain: trpA (FRD00_26945), trpA (FRD00_27885); tryptophan synthase beta chain: trpB (FRD00_26940), FRD00_27880; tryptophan synthase beta chain: FRD00_23760.

Phenylalanine biosynthesis, chorismate => phenylpyruvate => phenylalanine (module M00024, partly present)
1) Chorismate <=> Prephenate (R01715, EC 5.4.99.5). Catalysed by chorismate mutase / prephenate dehydrogenase: FRD00_09115.
2) Prephenate => Phenylpyruvate. Prephenate <=> Phenylpyruvate + H2O + CO2 (R01373, EC 4.2.1.51, 4.2.1.91). Catalysed by arogenate/prephenate dehydratase: pheA (FRD00_09135).
3) Phenylpyruvate <=> L-Phenylalanine. L-Phenylalanine + 2-Oxoglutarate <=> Phenylpyruvate + L-Glutamate (R00694, EC 2.6.1.1, 2.6.1.9). Catalysed by aspartate aminotransferase: FRD00_02240, FRD00_09820; histidinol-phosphate aminotransferase: hisC (FRD00_09595), FRD00_25825, FRD00_29610.

Tyrosine biosynthesis, chorismate => HPP => tyrosine (module M00025, partly present)
1) Chorismate <=> Prephenate. Reaction R01715 (FRD00_09115), as in step 1 of module M00024.
2) Prephenate <=> 3-(4-Hydroxyphenyl)pyruvate. Prephenate + NAD+ <=> 3-(4-Hydroxyphenyl)pyruvate + CO2 + NADH + H+ (R01728, EC 1.3.1.12). Catalysed by chorismate mutase / prephenate dehydrogenase: FRD00_09115.
3) 3-(4-Hydroxyphenyl)pyruvate <=> L-Tyrosine. L-Tyrosine + 2-Oxoglutarate <=> 3-(4-Hydroxyphenyl)pyruvate + L-Glutamate (R00734, EC 2.6.1.1, 2.6.1.9). Catalysed by aspartate aminotransferase: FRD00_02240, FRD00_09820; histidinol-phosphate aminotransferase: hisC, FRD00_25825, FRD00_29610.

Further reactions
* Phosphoenolpyruvate + D-Erythrose 4-phosphate => 2-Dehydro-3-deoxy-D-arabino-heptonate 7-phosphate. Phosphoenolpyruvate + D-Erythrose 4-phosphate + H2O <=> 2-Dehydro-3-deoxy-D-arabino-heptonate 7-phosphate + Orthophosphate (R01826, EC 2.5.1.54). Catalysed by 3-deoxy-7-phosphoheptulonate synthase: FRD00_07085; 3-deoxy-7-phosphoheptulonate synthase: aroF (FRD00_26915), aroF (FRD00_27720).
* Shikimate 3-phosphate <=> 5-O-(1-Carboxyvinyl)-3-phosphoshikimate. Phosphoenolpyruvate + Shikimate 3-phosphate <=> Orthophosphate + 5-O-(1-Carboxyvinyl)-3-phosphoshikimate (R03460, EC 2.5.1.19). Catalysed by 3-phosphoshikimate 1-carboxyvinyltransferase: FRD00_09130.
* 5-O-(1-Carboxyvinyl)-3-phosphoshikimate => Chorismate. 5-O-(1-Carboxyvinyl)-3-phosphoshikimate <=> Chorismate + Orthophosphate (R01714, EC 4.2.3.5). Catalysed by chorismate synthase: aroC (FRD00_09120).
* L-Arogenate => L-Phenylalanine. L-Arogenate <=> L-Phenylalanine + H2O + CO2 (R00691, EC 4.2.1.51, 4.2.1.91). Catalysed by arogenate/prephenate dehydratase: pheA.
* Indoleglycerol phosphate <=> Indole. Indoleglycerol phosphate <=> Indole + D-Glyceraldehyde 3-phosphate (R02340, EC 4.2.1.20). Catalysed by tryptophan synthase alpha chain: trpA; tryptophan synthase beta chain: trpB, FRD00_27880; tryptophan synthase beta chain: FRD00_23760.
* Indole => L-Tryptophan. L-Serine + Indole <=> L-Tryptophan + H2O (R00674, EC 4.2.1.20). Catalysed by tryptophan synthase alpha chain: trpA; tryptophan synthase beta chain: trpB, FRD00_27880; tryptophan synthase beta chain: FRD00_23760.
* L-Phenylalanine => L-Tyrosine. Tetrahydrobiopterin + L-Phenylalanine + Oxygen <=> Dihydrobiopterin + L-Tyrosine + H2O (R01795, EC 1.14.16.1). Catalysed by phenylalanine-4-hydroxylase: FRD00_16920.

Modules complete in this genome
* Tryptophan biosynthesis, chorismate => tryptophan (M00023)
